Proline degradation in Nitrobacter hamburgensis X14

Genome GCF_000013885.1 (Alphaproteobacteria); 2 of 2 orthologous groups present.

- AdhE, Succinate-semialdehyde dehydrogenase (COG1012; EC 1.2.1.16): NHAM_RS04800 (WP_011509487.1, 691 aa), NHAM_RS09430 (WP_198137012.1, 480 aa), NHAM_RS13090 (WP_011511008.1, 497 aa), NHAM_RS15955 (WP_011511506.1, 503 aa)
- PutA, Proline dehydrogenase (COG0506; EC 1.5.5.2): NHAM_RS17445 (WP_041359221.1, 1002 aa)
